Organism: Trichoderma simmonsii. Proteins placed by automatic annotation (unreviewed entries).

Sub-pathway: protein N(6)-(lipoyl)lysine from octanoyl-[acyl-carrier-protein]
Step 2 of 2: lipoyl synthase (EC 2.8.1.8). Genes: H0G86_011347 (A0A8G0LRL3)
  [[Fe-S] cluster scaffold protein carrying a second [4Fe-4S](2+) cluster] + N(6)-octanoyl-L-lysyl-[protein] + 2 oxidized [2Fe-2S]-[ferredoxin] + 2 S-adenosyl-L-methionine + 4 H(+) = [[Fe-S] cluster scaffold protein] + N(6)-[(R)-dihydrolipoyl]-L-lysyl-[protein] + 4 Fe(3+) + 2 hydrogen sulfide + 2 5'-deoxyadenosine + 2 L-methionine + 2 reduced [2Fe-2S]-[ferredoxin] [RHEA:16585]

Pathway: protein lipoylation via endogenous pathway (protein modification) in Trichoderma simmonsii.
